L-lysine degradation via saccharopine pathway in Plenodomus lingam JN3

Class: Amino-acid degradation. Proteins placed by automatic annotation (unreviewed entries).

Other members. Genes: LEMA_P094520.1 (E5A330)
